Organism: Rattus norvegicus (translated from human by orthology)
Evidence: text mining, prediction, high-throughput screens or automatic expansion of pathway diagrams; not curated as such by hand

Text-mined or predicted regulation:
- Transcription factors without a cited paper, each regulates transcription of [this gene product]: A0A8I5ZMQ8, Egr1, Ets1, Hnf4a, Spi1, Tp53 [PAZAR, DoRothEA confidence D]; A6JL60 [ENCODE-proximal]; Gata2 [JASPAR, PAZAR, DoRothEA confidence C]; Gata3 [HOCOMOCO, PAZAR, DoRothEA confidence C]; Nr2c2, Zc3h8 [ReMap, DoRothEA confidence D]

Target: Fam114a2
Identifier: A0A8I6APK7